Organism: Sporormia fimetaria CBS 119925. Proteins placed by automatic annotation (unreviewed entries).

Sub-pathway: 2-dehydro-3-deoxy-D-gluconate from pectin
Step 1 of 5: pectinesterase (EC 3.1.1.11). Genes: M011DRAFT_496371 (A0A6A6V4Q3)
  [(1->4)-alpha-D-galacturonosyl methyl ester](n) + n H2O = [(1->4)-alpha-D-galacturonosyl](n) + n methanol + n H(+) [RHEA:22380]

Not placed at a step:
Other members. Genes: M011DRAFT_412274 (A0A6A6UXY4)

Pathway: pectin degradation (glycan metabolism) in Sporormia fimetaria CBS 119925.
